Phosphatidylethanolamine biosynthesis in Spizellomyces punctatus DAOM BR117

Class: Phospholipid metabolism. Proteins placed by automatic annotation (unreviewed entries).

Sub-pathway: phosphatidylethanolamine from CDP-diacylglycerol
Step 2 of 2: phosphatidylserine decarboxylase (EC 4.1.1.65). Genes: PSD1 (SPPG_09118, A0A0L0HL85), PSD2 (SPPG_00714, A0A0L0HVY2)
  a 1,2-diacyl-sn-glycero-3-phospho-L-serine + H(+) = a 1,2-diacyl-sn-glycero-3-phosphoethanolamine + CO2 [RHEA:20828]

Not placed at a step:
Other members. Genes: SPPG_07887 (A0A0L0H594)
